Pathway: Arginine and proline metabolism - Neisseria leonii
KEGG pathway nln00330
Organism: Neisseria leonii (Prokaryotes > Bacteria > Betaproteobacteria > Neisseria)
Derived from the reference map by orthology, which does not show that the pathway is active here.
Only part of this genome's gene assignments is listed here.
Class: Metabolism > Amino acid metabolism

Proline biosynthesis, glutamate => proline (module M00015, complete in this genome):
(1) L-Glutamate => L-Glutamyl 5-phosphate. ATP + L-Glutamate <=> ADP + L-Glutamyl 5-phosphate (R00239, EC 2.7.2.11). Catalysed by glutamate 5-kinase: proB (ORY85_07355).
(2) L-Glutamyl 5-phosphate => L-Glutamate 5-semialdehyde. Reaction R03313.
(3) L-Glutamate 5-semialdehyde <=> (S)-1-Pyrroline-5-carboxylate. L-Glutamate 5-semialdehyde <=> (S)-1-Pyrroline-5-carboxylate + H2O (R03314). Non-enzymatic.
(4) (S)-1-Pyrroline-5-carboxylate <=> L-Proline. L-Proline + NADP+ <=> (S)-1-Pyrroline-5-carboxylate + NADPH + H+ (R01251, EC 1.5.1.2). Catalysed by pyrroline-5-carboxylate reductase: proC (ORY85_07790).

Proline degradation, proline => glutamate (module M00970, complete in this genome):
(1) L-Proline => (S)-1-Pyrroline-5-carboxylate. L-Proline + Quinone <=> (S)-1-Pyrroline-5-carboxylate + Hydroquinone (R01253, EC 1.5.5.2). Catalysed by RHH-type transcriptional regulator, proline utilization regulon repressor / proline dehydrogenase / delta 1-pyrroline-5-carboxylate dehydrogenase: putA (ORY85_05110).
(2) (S)-1-Pyrroline-5-carboxylate <=> L-Glutamate 5-semialdehyde. L-Glutamate 5-semialdehyde <=> (S)-1-Pyrroline-5-carboxylate + H2O (R03314). Non-enzymatic.
(3) L-Glutamate 5-semialdehyde => L-Glutamate. L-Glutamate 5-semialdehyde + NADP+ + H2O <=> L-Glutamate + NADPH + H+ (R13148, EC 1.2.1.88). Catalysed by RHH-type transcriptional regulator, proline utilization regulon repressor / proline dehydrogenase / delta 1-pyrroline-5-carboxylate dehydrogenase: putA.

Polyamine biosynthesis, arginine => agmatine => putrescine => spermidine (module M00133, partly present):
(1) L-Arginine => Agmatine. L-Arginine <=> Agmatine + CO2 (R00566, EC 4.1.1.19). Catalysed by arginine decarboxylase: speA (ORY85_07535).
(2) Agmatine => Putrescine. Agmatine + H2O <=> Putrescine + Urea (R01157, EC 3.5.3.11). Catalysed by agmatinase: speB (ORY85_00845).
(3) New starting compound: S-Adenosyl-L-methionine => S-Adenosylmethioninamine. Reaction R00178.
(4) S-Adenosylmethioninamine + Putrescine => Spermidine. Reaction R01920.

Further reactions:
* (S)-1-Pyrroline-5-carboxylate <=> L-Proline. L-Proline + NAD+ <=> (S)-1-Pyrroline-5-carboxylate + NADH + H+ (R01248, EC 1.5.1.2). Catalysed by pyrroline-5-carboxylate reductase: proC.
* 4-Guanidinobutanamide => 4-Guanidinobutanoate. 4-Guanidinobutanamide + H2O <=> 4-Guanidinobutanoate + Ammonia (R03180, EC 3.5.1.4). Catalysed by amidase: ORY85_09800.
* L-Glutamate 5-semialdehyde => L-Glutamate. L-Glutamate 5-semialdehyde + NAD+ + H2O <=> L-Glutamate + NADH + H+ (R00245, EC 1.2.1.88). Catalysed by RHH-type transcriptional regulator, proline utilization regulon repressor / proline dehydrogenase / delta 1-pyrroline-5-carboxylate dehydrogenase: putA.
* (S)-1-Pyrroline-5-carboxylate => L-Glutamate. (S)-1-Pyrroline-5-carboxylate + NAD+ + 2 H2O <=> L-Glutamate + NADH + H+ (R00707, EC 1.2.1.88). Catalysed by RHH-type transcriptional regulator, proline utilization regulon repressor / proline dehydrogenase / delta 1-pyrroline-5-carboxylate dehydrogenase: putA.
* L-1-Pyrroline-3-hydroxy-5-carboxylate => Hydroxyproline. Hydroxyproline + NAD+ <=> L-1-Pyrroline-3-hydroxy-5-carboxylate + NADH + H+ (R03291, EC 1.5.1.2). Catalysed by pyrroline-5-carboxylate reductase: proC.
* L-1-Pyrroline-3-hydroxy-5-carboxylate => Hydroxyproline. Hydroxyproline + NADP+ <=> L-1-Pyrroline-3-hydroxy-5-carboxylate + NADPH + H+ (R03293, EC 1.5.1.2). Catalysed by pyrroline-5-carboxylate reductase: proC.
* L-4-Hydroxyglutamate semialdehyde => L-erythro-4-Hydroxyglutamate. L-erythro-4-Hydroxyglutamate + NADH + H+ <=> L-4-Hydroxyglutamate semialdehyde + NAD+ + H2O (R05051, EC 1.2.1.88). Catalysed by RHH-type transcriptional regulator, proline utilization regulon repressor / proline dehydrogenase / delta 1-pyrroline-5-carboxylate dehydrogenase: putA.
* L-1-Pyrroline-3-hydroxy-5-carboxylate => L-erythro-4-Hydroxyglutamate. L-1-Pyrroline-3-hydroxy-5-carboxylate + NAD+ + 2 H2O <=> L-erythro-4-Hydroxyglutamate + NADH + H+ (R04444, EC 1.2.1.88). Catalysed by RHH-type transcriptional regulator, proline utilization regulon repressor / proline dehydrogenase / delta 1-pyrroline-5-carboxylate dehydrogenase: putA.
* L-1-Pyrroline-3-hydroxy-5-carboxylate => L-erythro-4-Hydroxyglutamate. L-1-Pyrroline-3-hydroxy-5-carboxylate + NADP+ + 2 H2O <=> L-erythro-4-Hydroxyglutamate + NADPH + H+ (R04445, EC 1.2.1.88). Catalysed by RHH-type transcriptional regulator, proline utilization regulon repressor / proline dehydrogenase / delta 1-pyrroline-5-carboxylate dehydrogenase: putA.
* Peptide => L-Proline. Peptide + H2O <=> L-Proline + Peptide (R00135, EC 3.4.11.5). Catalysed by proline iminopeptidase: pip (ORY85_03145).

Modules complete in this genome:
* Proline biosynthesis, glutamate => proline (M00015)
* Proline degradation, proline => glutamate (M00970)
